# RNA biosynthesis > organelle machineries > transcription > Sigma-type basal transcription factor

Organism: Galdieria sulphuraria
Source: MapMan bin assignment (Mercator4 X4, Ensembl Plants 39)

Genes assigned to this bin (5):
Gasu_17390, Gasu_28760, Gasu_35420, Gasu_43280, Gasu_54330

Identifier: 15.9.2.1
Parent bin: RNA biosynthesis > organelle machineries > transcription
